A KEGG organism pathway
Organism: Citrus x clementina (clementine) (Eukaryotes > Plants > Eudicots > Rue family)
The steps and any description are KEGG's general ones. This genome's genes are matched to them by orthology.

Reaction sequence 1:
1. L-Aspartate => Iminoaspartate. L-Aspartate + Oxygen <=> Iminoaspartate + Hydrogen peroxide (R00481, EC 1.4.3.16). Catalysed by L-aspartate oxidase: CICLE_v10014558mg.
2. Iminoaspartate => Quinolinate. Quinolinate + 2 H2O + Orthophosphate <=> Iminoaspartate + Glycerone phosphate (R04292, EC 2.5.1.72). Catalysed by quinolinate synthase: CICLE_v10019026mg.
3. Quinolinate => Nicotinate D-ribonucleotide. Nicotinate D-ribonucleotide + Diphosphate + CO2 <=> Quinolinate + 5-Phospho-alpha-D-ribose 1-diphosphate (R03348, EC 2.4.2.19). Catalysed by nicotinate-nucleotide pyrophosphorylase (carboxylating): CICLE_v10018157mg.
4. Nicotinate D-ribonucleotide <=> Deamino-NAD+. ATP + Nicotinate D-ribonucleotide <=> Diphosphate + Deamino-NAD+ (R03005, EC 2.7.7.1, 2.7.7.18). Catalysed by nicotinamide mononucleotide adenylyltransferase: CICLE_v10009329mg.
5. Deamino-NAD+ => NAD+. ATP + Deamino-NAD+ + L-Glutamine + H2O <=> AMP + Diphosphate + NAD+ + L-Glutamate (R00257, EC 6.3.5.1). Catalysed by NAD+ synthase (glutamine-hydrolysing): CICLE_v10019024mg, CICLE_v10024991mg.

Further reactions:
- Nicotinate D-ribonucleotide <=> Nicotinate. Nicotinate D-ribonucleotide + Diphosphate + ADP + Orthophosphate <=> Nicotinate + 5-Phospho-alpha-D-ribose 1-diphosphate + ATP + H2O + H+ (R01724, EC 6.3.4.21). Catalysed by nicotinate phosphoribosyltransferase: CICLE_v10025298mg.
- Nicotinate D-ribonucleotide => Nicotinate D-ribonucleoside. Nicotinate D-ribonucleotide + H2O <=> Nicotinate D-ribonucleoside + Orthophosphate (R03346, EC 3.1.3.5, 3.1.3.-). Catalysed by 5'/3'-nucleotidase: CICLE_v10005476mg, CICLE_v10025780mg; pyrimidine and pyridine-specific 5'-nucleotidase: CICLE_v10021621mg.
- Nicotinate D-ribonucleoside => Nicotinate. Nicotinate D-ribonucleoside + H2O <=> Nicotinate + D-Ribose (R10046, EC 3.2.2.3). Catalysed by uridine nucleosidase: CICLE_v10012143mg, CICLE_v10023374mg.
- Deamino-NAD+ => Nicotinate D-ribonucleotide. Deamino-NAD+ + H2O <=> AMP + Nicotinate D-ribonucleotide (R03004, EC 3.6.1.22, 3.6.1.9). Catalysed by ectonucleotide pyrophosphatase/phosphodiesterase family member 1/3: CICLE_v10008105mg; NAD+ diphosphatase: CICLE_v10008313mg; ADP-ribose/NAD+ diphosphatase: CICLE_v10017742mg, CICLE_v10016214mg.
- NAD+ => Nicotinamide D-ribonucleotide. NAD+ + H2O <=> AMP + Nicotinamide D-ribonucleotide (R00103, EC 3.6.1.22, 3.6.1.9). Catalysed by ectonucleotide pyrophosphatase/phosphodiesterase family member 1/3: CICLE_v10008105mg; NAD+ diphosphatase: CICLE_v10008313mg; ADP-ribose/NAD+ diphosphatase: CICLE_v10017742mg, CICLE_v10016214mg.
- Nicotinamide D-ribonucleotide <=> NAD+. ATP + Nicotinamide D-ribonucleotide <=> Diphosphate + NAD+ (R00137, EC 2.7.7.1, 2.7.7.18). Catalysed by nicotinamide mononucleotide adenylyltransferase: CICLE_v10009329mg.
- NAD+ => NADP+. ATP + NAD+ <=> ADP + NADP+ (R00104, EC 2.7.1.23). Catalysed by NAD+ kinase: CICLE_v10014881mg, CICLE_v10000146mg, CICLE_v10021233mg.
- NAD+ => Nicotinamide. NAD+ + Histone N6-acetyl-L-lysine + H2O <=> Nicotinamide + Histone-L-lysine + O-Acetyl-ADP-ribose + H+ (R10633, EC 2.3.1.286). Catalysed by NAD-dependent protein deacetylase/lipoamidase sirtuin 4: CICLE_v10001356mg; NAD-dependent protein deacetylase sirtuin 6: CICLE_v10017468mg, CICLE_v10008206mg.
- NAD+ => Nicotinamide. NAD+ + Protein N6-acetyl-L-lysine + H2O <=> Nicotinamide + Protein lysine + O-Acetyl-ADP-ribose + H+ (R10634, EC 2.3.1.286). Catalysed by NAD-dependent protein deacetylase/lipoamidase sirtuin 4: CICLE_v10001356mg; NAD-dependent protein deacetylase sirtuin 6: CICLE_v10017468mg, CICLE_v10008206mg.
- Nicotinamide D-ribonucleotide => Nicotinamide-beta-riboside. Nicotinamide D-ribonucleotide + H2O <=> Nicotinamide-beta-riboside + Orthophosphate (R02323, EC 3.1.3.5, 3.1.3.-). Catalysed by 5'/3'-nucleotidase: CICLE_v10005476mg, CICLE_v10025780mg; pyrimidine and pyridine-specific 5'-nucleotidase: CICLE_v10021621mg.
- Nicotinamide-beta-riboside => Nicotinamide. Nicotinamide-beta-riboside + H2O <=> Nicotinamide + D-Ribose (R01273, EC 3.2.2.3). Catalysed by uridine nucleosidase: CICLE_v10012143mg, CICLE_v10023374mg.

Compounds on the reference map, across all species:
NAD+; NADP+; Pyruvate; Succinate; L-Aspartate; Glycerone phosphate; Fumarate; Nicotinamide; Propanoate; Succinate semialdehyde; Nicotinate; 4-Aminobutanoate; Nicotinamide D-ribonucleotide; Nicotine; Deamino-NAD+; 2,3-Dimethylmaleate; 6-Hydroxynicotinate; (S)-6-Hydroxynicotine; 2,5-Dihydroxypyridine; Nicotinate D-ribonucleotide; 6-Hydroxypseudooxynicotine; Maleic acid; Maleamate; Methylitaconate; 1-Methylnicotinamide; 2-Methyleneglutarate; (R)-6-Hydroxynicotine; 2,6-Dihydroxypyridine; Nicotinamide-beta-riboside; 2,3,6-Trihydroxypyridine; (2R,3S)-2,3-Dimethylmalate; Quinolinate; 6-Oxo-1,4,5,6-tetrahydronicotinate; Nicotinurate; Iminoaspartate; Nicotinate D-ribonucleoside; N1-Methyl-2-pyridone-5-carboxamide; N1-Methyl-4-pyridone-5-carboxamide; 1-Methylpyrrolinium; 2,6-Dihydroxynicotinate; 2,6-Dihydroxypseudooxynicotine; 4-Methylaminobutyrate; 2,6-Dihydroxy-N-methylmyosmine; Blue pigment; 2-Formylglutarate; (R)-Nicotine; (S)-2-(Hydroxymethyl)glutarate; N-Formylmaleamic acid; 4-Oxo-1-(3-pyridyl)-1-butanone; 3-Succinoylpyridine; 6-Hydroxy-3-succinoylpyridine; Pseudooxynicotine; 3,3'-Bipyridine-2,2',5,5',6,6'-hexol; 5-(N-Methyl-4,5-dihydro-1H-pyrrol-2-yl)pyridin-2-ol; N-Methylmyosmine

The pathway described above: Nicotinate and nicotinamide metabolism - Citrus x clementina (clementine)
KEGG pathway cic00760
Class: Metabolism > Metabolism of cofactors and vitamins

Modules complete in this genome:
- NAD biosynthesis, aspartate => quinolinate => NAD (M00115)

Related pathways:
- Citrate cycle (TCA cycle); Alanine, aspartate and glutamate metabolism; Tryptophan metabolism; Pyruvate metabolism; C5-Branched dibasic acid metabolism; Tropane, piperidine and pyridine alkaloid biosynthesis
